succinate to chytochrome c oxidase via cytochrome c6 in Ectocarpus subulatus
Subsystem of phaeogem Ectocarpus subulatus, a genome-scale metabolic model of Ectocarpus subulatus. It holds 3 reactions and 34 genes.

- dioxygen [cytosol] + 4 a reduced cytochrome c6 [cytosol] + 8 H+ [cytosol] => 4 H+ [extracellular] + 4 an oxidized cytochrome c6 [cytosol] + 2 H2O [cytosol]. RXN-21237, encoded by (EsuBft122_19) or (EsuBft1636_4) or (EsuBft598_8) or (EsuBft441_18) or (EsuBft522_8) or (EsuBft132_6) or (EsuBft5983_2) or (EsuBft1111_3) or (EsuBft122_20) or (EsuBft441_19) or (EsuBft122_21) or (EsuBft100_16) or (EsuBft5983_3).
- 2 an oxidized cytochrome c6 [cytosol] + a plastoquinol [cytosol] + 2 H+ [extracellular] => 4 H+ [cytosol] + 2 a reduced cytochrome c6 [cytosol] + a plastoquinone [cytosol]. plastoquinol--plastocyanin reductase, encoded by (EsuBft715_13 and EsuBft1022_8) or (EsuBft715_13) or (EsuBft1022_8) or (EsuBft1915_3) or (EsuBft1915_2).
- succinate [extracellular] + a plastoquinone [cytosol] => fumarate [extracellular] + a plastoquinol [cytosol]. RXN1YI0-14, encoded by (EsuBft214_25) or (EsuBft1820_4) or (EsuBft344_11) or (EsuBft58_27) or (EsuBft621_5) or (EsuBft869_5) or (EsuBft869_6) or (EsuBft869_11) or (EsuBft869_10) or (EsuBft1820_5) or (EsuBft869_8) or (EsuBft869_2) or (EsuBft869_12) or (EsuBft869_3) or (EsuBft869_7) or (EsuBft869_9) or (EsuBft869_4).